Organism: Oryza brachyantha
Source: MapMan bin assignment (PLAZA 5.0)

Small subunit (1):
OB01G20160

Large subunit (1):
LOC102700659

MapMan bin: RNA biosynthesis > RNA polymerase I-dependent transcription > TFIf basal transcription factor heterodimer
Identifier: 15.2.5
Parent bin: RNA biosynthesis > RNA polymerase I-dependent transcription
Child terms with annotated genes: RNA biosynthesis > RNA polymerase I-dependent transcription > TFIf basal transcription factor heterodimer > small subunit (1); RNA biosynthesis > RNA polymerase I-dependent transcription > TFIf basal transcription factor heterodimer > large subunit (1)
